# Braf
Organism: Rattus norvegicus (translated from human by orthology)
Evidence: text mining, prediction, high-throughput screens or automatic expansion of pathway diagrams; not curated as such by hand
Identifier: F1M9C3

Text-mined or predicted regulation:
Phosphorylation at Ser483 by Pak3 [Sparser; PMID 12781369]